Pathway: Ribosome biogenesis in eukaryotes - Liolophura japonica (common chiton)
KEGG pathway ljp03008
Organism: Liolophura japonica (common chiton) (Eukaryotes > Animals > other Protostomes > Mollusks)
Projected from a reference pathway through KEGG orthologs, so not all of it need apply to this organism.
Only part of this genome's gene assignments is listed here.
Class: Genetic Information Processing > Translation

[Genes]
* 135471225: ribonuclease P/MRP protein subunit POP1 [K01164; EC 3.1.26.5]
* 135481676: small subunit ribosomal RNA [K01979]
* 135475058: casein kinase II subunit alpha [K03097; EC 2.7.11.1]
* 135480173: casein kinase II subunit beta [K03115]
* 135465609: translation initiation factor 6 [K03264]
* 135476277: ribonuclease P/MRP protein subunit POP5 [K03537; EC 3.1.26.5]
* 135476410: ribonuclease P protein subunit POP4 [K03538; EC 3.1.26.5]
* 135468068: ribonuclease P/MRP protein subunit RPP1 [K03539; EC 3.1.26.5]
* 135480843: ribonuclease III [K03685; EC 3.1.26.3]
* 135480154: nucleolar GTP-binding protein [K06943]
* 135470563: RIO kinase 1 [K07178; EC 2.7.11.1]
* 135472892: RIO kinase 2 [K07179; EC 2.7.11.1]
* 135463686: 60S ribosomal export protein NMD3 [K07562]
* 135476123: GTP-binding nuclear protein Ran-like [K07936]
* 135471146: RNA 3'-terminal phosphate cyclase-like protein [K11108]
* 135462760: H/ACA ribonucleoprotein complex subunit 1 [K11128]
* 135479213: H/ACA ribonucleoprotein complex subunit 4 [K11131; EC 5.4.99.-]
* 135475480: RNA-binding protein NOB1 [K11883]
* 135475141: 5'-3' exoribonuclease 1 [K12618; EC 3.1.13.-]
* 135466316: 5'-3' exoribonuclease 2 [K12619; EC 3.1.13.-]
* 135481807: U4/U6 small nuclear ribonucleoprotein SNU13 [K12845]
* 135462191: oligoribonuclease [K13288; EC 3.1.-.-]
* 135466754: nuclear RNA export factor [K14284]
* 135473996: NTF2-related export protein 1/2 [K14285]
* 135468311: exportin-1 [K14290]
* 135466456: N-acetyltransferase 10 [K14521; EC 2.3.1.-]
* 135477909: ribonucleases P/MRP protein subunit RPP25 [K14525; EC 3.1.26.5]
* 135467445: ribonuclease P/MRP protein subunit RPP20 [K14527; EC 3.1.26.5]
* 135475482: ribonucleases P/MRP protein subunit RPP40 [K14530; EC 3.1.26.5]
* 135473212: ribosome assembly protein 1 [K14536; EC 3.6.5.-]
* 135469868: nuclear GTP-binding protein [K14537]
* 135470272: nuclear GTP-binding protein [K14538]
* 135475692: large subunit GTPase 1 [K14539; EC 3.6.1.-]
* 135472926: U3 small nucleolar RNA-associated protein 22 [K14544]
* 135461609: ribosomal RNA-processing protein 7 [K14545]
* 135466793: U3 small nucleolar RNA-associated protein 5 [K14546]
* 135465741: U3 small nucleolar RNA-associated protein 4 [K14548]
* 135472248: U3 small nucleolar RNA-associated protein 15 [K14549]
* 135470664: U3 small nucleolar RNA-associated protein 10 [K14550]
* 135482019: NET1-associated nuclear protein 1 (U3 small nucleolar RNA-associated protein 17) [K14552]
* 135473783: U3 small nucleolar RNA-associated protein 18 [K14553]
* 135471780: U3 small nucleolar RNA-associated protein 21 [K14554]
* 135481886: U3 small nucleolar RNA-associated protein 13 [K14555]
* 135472785: U3 small nucleolar RNA-associated protein 12 [K14556]
* 135470000: U3 small nucleolar RNA-associated protein 6 [K14557]
* 135473128: periodic tryptophan protein 2 [K14558]
* 135473273: U3 small nucleolar RNA-associated protein MPP10 [K14559]
* 135480559: U3 small nucleolar ribonucleoprotein protein IMP3 [K14560]
* 135469777: U3 small nucleolar ribonucleoprotein protein IMP4 [K14561]
* 135482213: rRNA 2'-O-methyltransferase fibrillarin [K14563; EC 2.1.1.-]
* 135467901: nucleolar protein 56 [K14564]
* 135464609: nucleolar protein 58 [K14565]
* 135468099: U3 small nucleolar RNA-associated protein 24 [K14566]
* 135461336: U3 small nucleolar RNA-associated protein 14 [K14567]
* 135477864: ribosome biogenesis protein BMS1 [K14569]
* 135467971: ribosome biogenesis ATPase [K14571]
* 135482159: midasin [K14572]
* 135462734: nucleolar protein 4 [K14573]
* 135476160: ribosome maturation protein SDO1 [K14574]
* 135472605: ATPase family gene 2 protein homolog A [K14575]
* 135473178: adenylate kinase [K18532; EC 2.7.4.3]
